Organism: Solanum tuberosum
Source: MapMan bin assignment (Mercator4 v7, UniTato)

Subgroup 1 (3):
Soltu.DM.03G029210 Soltu.DM.05G015660 Soltu.DM.08G021300

2 (2):
Soltu.DM.10G025500 Soltu.DM.07G007160

Subgroup 3 (3):
Soltu.DM.07G013510, Soltu.DM.09G003140, Soltu.DM.10G026160

MapMan bin: 12 > 1 > 3 > 5
Identifier: 12.1.3.5
Parent bin: Cell division > DNA replication > elongation
Child terms with annotated genes: 12 > 1 > 3 > 5 > 1 (3); 12 > 1 > 3 > 5 > 2 (2); 12 > 1 > 3 > 5 > 3 (3)
